Methane metabolism - Chlamydia trachomatis A2497
KEGG pathway cty00680
Organism: Chlamydia trachomatis A2497 (Prokaryotes > Bacteria > Chlamydiota > Chlamydia)
Genes are placed on KEGG's reference pathway by orthology. The organism may not use every step.
Class: Metabolism > Energy metabolism

Reactions
- Glycine => L-Serine. 5,10-Methylenetetrahydrofolate + Glycine + H2O <=> Tetrahydrofolate + L-Serine (R00945, EC 2.1.2.1). Catalysed by glycine hydroxymethyltransferase: glyA (CTR_4331).
- 2-Phospho-D-glycerate <=> Phosphoenolpyruvate. 2-Phospho-D-glycerate <=> Phosphoenolpyruvate + H2O (R00658, EC 4.2.1.11). Catalysed by enolase 1/2/3: eno (CTR_5901).
- Oxaloacetate => (S)-Malate. (S)-Malate + NAD+ <=> Oxaloacetate + NADH + H+ (R00342, EC 1.1.1.37). Catalysed by malate dehydrogenase: mdhC (CTR_3741).
- (2R)-3-Sulfolactate => 3-Sulfopyruvate. (2R)-3-Sulfolactate + NAD+ <=> 3-Sulfopyruvate + NADH + H+ (R07136, EC 1.1.1.37). Catalysed by malate dehydrogenase: mdhC.
- Glycerone phosphate <=> D-Fructose 1,6-bisphosphate. D-Fructose 1,6-bisphosphate <=> Glycerone phosphate + D-Glyceraldehyde 3-phosphate (R01068, EC 4.1.2.13). Catalysed by fructose-bisphosphate aldolase, class I: dhnA (CTR_2091).
- D-Fructose 6-phosphate => D-Fructose 1,6-bisphosphate. ATP + D-Fructose 6-phosphate <=> ADP + D-Fructose 1,6-bisphosphate (R00756, EC 2.7.1.11). Catalysed by 6-phosphofructokinase 1: pfkA (CTR_1991).
- L-Serine => 5,10-Methylenetetrahydromethanopterin. L-Serine + 5,6,7,8-Tetrahydromethanopterin <=> 5,10-Methylenetetrahydromethanopterin + Glycine + H2O (R09099, EC 2.1.2.1). Catalysed by glycine hydroxymethyltransferase: glyA.
- 2-Phospho-D-glycerate <=> 3-Phospho-D-glycerate (R01518, EC 5.4.2.11). Catalysed by 2,3-bisphosphoglycerate-dependent phosphoglycerate mutase: pgmA (CTR_7261).
